Organism: Crotophaga sulcirostris. Proteins placed by automatic annotation (unreviewed entries).

Member: diacylglycerol kinase (ATP) (EC 2.7.1.107). Genes: Dgkd_0 (CROSUL_R06054, A0A7K5H8N3)
  a 1,2-diacyl-sn-glycerol + ATP = a 1,2-diacyl-sn-glycero-3-phosphate + ADP + H(+) [RHEA:10272]
  1,2-di-(9Z-octadecenoyl)-sn-glycerol + ATP = 1,2-di-(9Z-octadecenoyl)-sn-glycero-3-phosphate + ADP + H(+) [RHEA:40327]
Member: diacylglycerol kinase (ATP) (EC 2.7.1.107); alkylglycerol kinase (EC 2.7.1.93). Genes: Dgkq (CROSUL_R10010, A0A7K5HZZ1)
  a 1,2-diacyl-sn-glycerol + ATP = a 1,2-diacyl-sn-glycero-3-phosphate + ADP + H(+) [RHEA:10272]
  1,2-di-(9Z-octadecenoyl)-sn-glycerol + ATP = 1,2-di-(9Z-octadecenoyl)-sn-glycero-3-phosphate + ADP + H(+) [RHEA:40327]
  1-octadecanoyl-2-(5Z,8Z,11Z,14Z-eicosatetraenoyl)-sn-glycerol + ATP = 1-octadecanoyl-2-(5Z,8Z,11Z,14Z-eicosatetraenoyl)-sn-glycero-3-phosphate + ADP + H(+) [RHEA:40323]
  1-O-hexadecyl-2-acetyl-sn-glycerol + ATP = 1-O-hexadecyl-2-acetyl-sn-glycero-3-phosphate + ADP + H(+) [RHEA:41676]
  1-O-hexadecyl-sn-glycerol + ATP = 1-O-hexadecyl-sn-glycero-3-phosphate + ADP + H(+) [RHEA:41672]
  1-O-alkyl-2-acyl-sn-glycerol + ATP = 1-O-alkyl-2-acyl-sn-glycero-3-phosphate + ADP + H(+) [RHEA:44072]
  a 1-O-alkyl-sn-glycerol + ATP = a 1-O-alkyl-sn-glycero-3-phosphate + ADP + H(+) [RHEA:16937]
Member: diacylglycerol kinase (ATP) (EC 2.7.1.107); alkylglycerol kinase (EC 2.7.1.93). Genes: Dgkz (CROSUL_R04162, A0A7K5I3D6)
  a 1,2-diacyl-sn-glycerol + ATP = a 1,2-diacyl-sn-glycero-3-phosphate + ADP + H(+) [RHEA:10272]
  1,2-di-(9Z-octadecenoyl)-sn-glycerol + ATP = 1,2-di-(9Z-octadecenoyl)-sn-glycero-3-phosphate + ADP + H(+) [RHEA:40327]
  1-octadecanoyl-2-(5Z,8Z,11Z,14Z-eicosatetraenoyl)-sn-glycerol + ATP = 1-octadecanoyl-2-(5Z,8Z,11Z,14Z-eicosatetraenoyl)-sn-glycero-3-phosphate + ADP + H(+) [RHEA:40323]
  1,2-didecanoyl-sn-glycerol + ATP = 1,2-didecanoyl-sn-glycero-3-phosphate + ADP + H(+) [RHEA:43428]
  1-O-alkyl-2-acyl-sn-glycerol + ATP = 1-O-alkyl-2-acyl-sn-glycero-3-phosphate + ADP + H(+) [RHEA:44072]
  a 1-O-alkyl-sn-glycerol + ATP = a 1-O-alkyl-sn-glycero-3-phosphate + ADP + H(+) [RHEA:16937]
  1-O-hexadecyl-2-acetyl-sn-glycerol + ATP = 1-O-hexadecyl-2-acetyl-sn-glycero-3-phosphate + ADP + H(+) [RHEA:41676]
  1-O-hexadecyl-sn-glycerol + ATP = 1-O-hexadecyl-sn-glycero-3-phosphate + ADP + H(+) [RHEA:41672]
  1-O-hexadecyl-2-(5Z,8Z,11Z,14Z-eicosatetraenoyl)-sn-glycerol + ATP = 1-O-hexadecyl-2-(5Z,8Z,11Z,14Z-eicosatetraenoyl)-sn-glycero-3-phosphate + ADP + H(+) [RHEA:40403]
  1-hexadecanoyl-2-(9Z-octadecenoyl)-sn-glycerol + ATP = 1-hexadecanoyl-2-(9Z-octadecenoyl)-sn-glycero-3-phosphate + ADP + H(+) [RHEA:43416]
  1-O-hexadecyl-2-(9Z-octadecenoyl)-sn-glycerol + ATP = 1-O-hexadecyl-2-(9Z-octadecenoyl)-sn-glycero-3-phosphate + ADP + H(+) [RHEA:40407]
  1-hexadecanoyl-2-(5Z,8Z,11Z,14Z-eicosatetraenoyl)-sn-glycerol + ATP = 1-hexadecanoyl-2-(5Z,8Z,11Z,14Z-eicosatetraenoyl)-sn-glycero-3-phosphate + ADP + H(+) [RHEA:40335]
  1-eicosanoyl-2-(5Z,8Z,11Z,14Z)-eicosatetraenoyl-sn-glycerol + ATP = 1-eicosanoyl-2-(5Z,8Z,11Z,14Z)-eicosatetraenoyl-sn-glycero-3-phosphate + ADP + H(+) [RHEA:40331]
  1,2-di-(5Z,8Z,11Z,14Z)-eicosatetraenoyl-sn-glycerol + ATP = 1,2-di-(5Z,8Z,11Z,14Z)-eicosatetraenoyl-sn-glycero-3-phosphate + ADP + H(+) [RHEA:40351]
  1,2-ditetradecanoyl-sn-glycerol + ATP = 1,2-ditetradecanoyl-sn-glycero-3-phosphate + ADP + H(+) [RHEA:43444]
  1-octadecanoyl-2-(9Z-octadecenoyl)-sn-glycerol + ATP = 1-octadecanoyl-2-(9Z-octadecenoyl)-sn-glycero-3-phosphate + ADP + H(+) [RHEA:43424]
  1-(9Z-octadecenoyl)-2-hexadecanoyl-sn-glycerol + ATP = 1-(9Z)-octadecenoyl-2-hexadecanoyl-sn-glycero-3-phosphate + ADP + H(+) [RHEA:43420]
  1-octadecanoyl-2-(4Z,7Z,10Z,13Z,16Z,19Z-docosahexaenoyl)-sn-glycerol + ATP = 1-octadecanoyl-2-(4Z,7Z,10Z,13Z,16Z,19Z-docosahexaenoyl)-sn-glycero-3-phosphate + ADP + H(+) [RHEA:40359]
Member: diacylglycerol kinase (ATP) (EC 2.7.1.107). Genes: Dgke (CROSUL_R03200, A0A7K5HFH4)
  a 1,2-diacyl-sn-glycerol + ATP = a 1,2-diacyl-sn-glycero-3-phosphate + ADP + H(+) [RHEA:10272]
  1,2-di-(9Z-octadecenoyl)-sn-glycerol + ATP = 1,2-di-(9Z-octadecenoyl)-sn-glycero-3-phosphate + ADP + H(+) [RHEA:40327]
  1-octadecanoyl-2-(9Z,12Z)-octadecadienoyl-sn-glycerol + ATP = 1-octadecanoyl-2-(9Z,12Z-octadecadienoyl)-sn-glycero-3-phosphate + ADP + H(+) [RHEA:40339]
  1-eicosanoyl-2-(5Z,8Z,11Z,14Z)-eicosatetraenoyl-sn-glycerol + ATP = 1-eicosanoyl-2-(5Z,8Z,11Z,14Z)-eicosatetraenoyl-sn-glycero-3-phosphate + ADP + H(+) [RHEA:40331]
  1,2-di-(5Z,8Z,11Z,14Z)-eicosatetraenoyl-sn-glycerol + ATP = 1,2-di-(5Z,8Z,11Z,14Z)-eicosatetraenoyl-sn-glycero-3-phosphate + ADP + H(+) [RHEA:40351]
  1-hexadecanoyl-2-(5Z,8Z,11Z,14Z-eicosatetraenoyl)-sn-glycerol + ATP = 1-hexadecanoyl-2-(5Z,8Z,11Z,14Z-eicosatetraenoyl)-sn-glycero-3-phosphate + ADP + H(+) [RHEA:40335]
  1,2-di-(9Z,12Z-octadecadienoyl)-sn-glycerol + ATP = 1,2-di-(9Z,12Z-octadecadienoyl)-sn-glycero-3-phosphate + ADP + H(+) [RHEA:40355]
Member: diacylglycerol kinase (ATP) (EC 2.7.1.107). Genes: Dgkd_1 (CROSUL_R03918, A0A7K5I5Y2)
  1,2-di-(9Z-octadecenoyl)-sn-glycerol + ATP = 1,2-di-(9Z-octadecenoyl)-sn-glycero-3-phosphate + ADP + H(+) [RHEA:40327]
  a 1,2-diacyl-sn-glycerol + ATP = a 1,2-diacyl-sn-glycero-3-phosphate + ADP + H(+) [RHEA:10272]
Member: diacylglycerol kinase (ATP) (EC 2.7.1.107); ceramide kinase (EC 2.7.1.138); acylglycerol kinase (EC 2.7.1.94). Genes: Agk (CROSUL_R00407, A0A7K5HG45)
  1,2-di-(9Z-octadecenoyl)-sn-glycerol + ATP = 1,2-di-(9Z-octadecenoyl)-sn-glycero-3-phosphate + ADP + H(+) [RHEA:40327]
  a 1,2-diacyl-sn-glycerol + ATP = a 1,2-diacyl-sn-glycero-3-phosphate + ADP + H(+) [RHEA:10272]
  a 1-acyl-sn-glycerol + ATP = a 1-acyl-sn-glycero-3-phosphate + ADP + H(+) [RHEA:33747]
  1-(5Z,8Z,11Z,14Z-eicosatetraenoyl)-sn-glycerol + ATP = 1-(5Z,8Z,11Z,14Z-eicosatetraenoyl)-sn-glycero-3-phosphate + ADP + H(+) [RHEA:43328]
  1-(9Z-octadecenoyl)-sn-glycerol + ATP = 1-(9Z-octadecenoyl)-sn-glycero-3-phosphate + ADP + H(+) [RHEA:41079]
  an N-acylsphing-4-enine + ATP = an N-acylsphing-4-enine 1-phosphate + ADP + H(+) [RHEA:17929]
  1-hexadecanoyl-sn-glycerol + ATP = 1-hexadecanoyl-sn-glycero-3-phosphate + ADP + H(+) [RHEA:43308]
  N-(hexanoyl)sphing-4-enine + ATP = N-hexanoylsphing-4-enine 1-phosphate + ADP + H(+) [RHEA:43312]
  2-(5Z,8Z,11Z,14Z-eicosatetraenoyl)-glycerol + ATP = 2-(5Z,8Z,11Z,14Z-eicosatetraenoyl)-sn-glycero-3-phosphate + ADP + H(+) [RHEA:43316]
  a 2-acylglycerol + ATP = a 2-acyl-sn-glycerol 3-phosphate + ADP + H(+) [RHEA:39847]
  a monoacylglycerol + ATP = a monoacyl-sn-glycero-3-phosphate + ADP + H(+) [RHEA:19293]
Member: diacylglycerol kinase (ATP) (EC 2.7.1.107). Genes: Dgki (CROSUL_R00406, A0A7K5HG35)
  1,2-di-(9Z-octadecenoyl)-sn-glycerol + ATP = 1,2-di-(9Z-octadecenoyl)-sn-glycero-3-phosphate + ADP + H(+) [RHEA:40327]
  a 1,2-diacyl-sn-glycerol + ATP = a 1,2-diacyl-sn-glycero-3-phosphate + ADP + H(+) [RHEA:10272]
  1-octadecanoyl-2-(5Z,8Z,11Z,14Z-eicosatetraenoyl)-sn-glycerol + ATP = 1-octadecanoyl-2-(5Z,8Z,11Z,14Z-eicosatetraenoyl)-sn-glycero-3-phosphate + ADP + H(+) [RHEA:40323]
Member: diacylglycerol kinase (ATP) (EC 2.7.1.107). Genes: Dgkb_1 (CROSUL_R03317, A0A7K5HXC7)
  1,2-di-(9Z-octadecenoyl)-sn-glycerol + ATP = 1,2-di-(9Z-octadecenoyl)-sn-glycero-3-phosphate + ADP + H(+) [RHEA:40327]
  a 1,2-diacyl-sn-glycerol + ATP = a 1,2-diacyl-sn-glycero-3-phosphate + ADP + H(+) [RHEA:10272]
  1-octadecanoyl-2-(5Z,8Z,11Z,14Z-eicosatetraenoyl)-sn-glycerol + ATP = 1-octadecanoyl-2-(5Z,8Z,11Z,14Z-eicosatetraenoyl)-sn-glycero-3-phosphate + ADP + H(+) [RHEA:40323]
  1,2-didecanoyl-sn-glycerol + ATP = 1,2-didecanoyl-sn-glycero-3-phosphate + ADP + H(+) [RHEA:43428]

Pathway: glycerolipid metabolism (lipid metabolism) in Crotophaga sulcirostris.
